Protoheme biosynthesis in Armillaria ostoyae

Class: Porphyrin-containing compound metabolism. Proteins placed by automatic annotation (unreviewed entries).

Sub-pathway: protoheme from protoporphyrin-IX
Step 1 of 1: protoporphyrin ferrochelatase (EC 4.98.1.1). Genes: ARMOST_00921 (A0A284QMK8)
  heme b + 2 H(+) = protoporphyrin IX + Fe(2+) [RHEA:22584]
